Phosphatidylglycerol biosynthesis in Leeia aquatica

Class: Phospholipid metabolism. Proteins placed by automatic annotation (unreviewed entries).

Sub-pathway: phosphatidylglycerol from CDP-diacylglycerol
Step 2 of 2: phosphatidylglycerophosphatase (EC 3.1.3.27). Genes: HF682_01525 (A0A847S9T9)
  a 1,2-diacyl-sn-glycero-3-phospho-(1'-sn-glycero-3'-phosphate) + H2O = a 1,2-diacyl-sn-glycero-3-phospho-(1'-sn-glycerol) + phosphate [RHEA:33751]
